# Nucleotide excision repair - Aromatoleum aromaticum
KEGG pathway eba03420
Organism: Aromatoleum aromaticum (Prokaryotes > Bacteria > Betaproteobacteria > Aromatoleum)
Derived from the reference map by orthology, which does not show that the pathway is active here.
Class: Genetic Information Processing > Replication and repair

Nucleotide excision repair (NER) is a mechanism to recognize and repair bulky DNA damage caused by compounds, environmental carcinogens, and exposure to UV-light. In humans hereditary defects in the NER pathway are linked to at least three diseases: xeroderma pigmentosum (XP), Cockayne syndrome (CS), and trichothiodystrophy (TTD). The repair of damaged DNA involves at least 30 polypeptides within two different sub-pathways of NER known as transcription-coupled repair (TCR-NER) and global genome repair (GGR-NER). TCR refers to the expedited repair of lesions located in the actively transcribed strand of genes by RNA polymerase II (RNAP II). In GGR-NER the first step of damage recognition involves XPC-hHR23B complex together with XPE complex (in prokaryotes, uvrAB complex). The following steps of GGR-NER and TCR-NER are similar.

Genes
mfd (ebA6555): Transcription-repair coupling protein Mfd [K03723; EC 5.6.2.4]
uvrA2 (ebA2970): similar to excinuclease ABC subunit A (DNA repair ATP-binding) [K03701]
uvrA (ebA3857): UvrABC system protein A (excinuclease ABC subunit A) [K03701]
uvrB (ebA5438): Excinuclease ABC subunit B [K03702]
uvrC (ebA5548): Excinuclease ABC subunit C [K03703]
uvrD (ebA4390): ATP-dependent DNA helicase [K03657; EC 5.6.2.4]
ebA6583: predicted DNA helicase [K03657; EC 5.6.2.4]
polA (ebA3982): DNA polymerase I [K02335; EC 2.7.7.7]
lig (ebA6380): NAD-dependent DNA ligase [K01972; EC 6.5.1.2]
